Gluconeogenesis from L-Malic Acid (SMP0396549, PW407037)

Organism: Bacteroides stercoris ATCC 43183
Category: Metabolite Pathway / Metabolic
Propagated by homology from SMP0000839

Summary
Gluconeogenesis from L-malic acid starts from the introduction of L-malic acid into cytoplasm either through a C4 dicarboxylate / orotate:H+ symporter or a dicarboxylate transporter (succinic acid antiporter). L-malic acid is then metabolized through 3 possible ways: NAD driven malate dehydrogenase resulting in oxalacetic acid, NADP driven malate dehydrogenase B resulting pyruvic acid or malate dehydrogenase, NAD-requiring resulting in pyruvic acid. Oxalacetic acid is processed by phosphoenolpyruvate carboxykinase (ATP driven) while pyruvic acid is processed by phosphoenolpyruvate synthetase resulting in phosphoenolpyruvic acid. This compound is dehydrated by enolase resulting in an 2-phosphoglyceric acid which is then isomerized by 2,3-bisphosphoglycerate-independent phosphoglycerate mutase resulting in a 3-phosphoglyceric acid which is phosphorylated by an ATP driven phosphoglycerate kinase resulting in a glyceric acid 1,3-biphosphate. This compound undergoes an NADH driven glyceraldehyde 3-phosphate dehydrogenase reaction resulting in a D-Glyceraldehyde 3-phosphate which is first isomerized into dihydroxyacetone phosphate through an triosephosphate isomerase. D-glyceraldehyde 3-phosphate and Dihydroxyacetone phosphate react through a fructose biphosphate aldolase protein complex resulting in a fructose 1,6-biphosphate. Fructose 1,6-biphosphateis is metabolized by a fructose-1,6-bisphosphatase resulting in a Beta-D-fructofuranose 6-phosphate which is then isomerized into a Beta-D-glucose 6-phosphate through a glucose-6-phosphate isomerase.

Reactions among these elements
1. Dihydroxyacetone phosphate <=> D-Glyceraldehyde 3-phosphate; enzyme: Triosephosphate isomerase, triosephosphate isomerase
2. D-Glyceraldehyde 3-phosphate + NAD => Glyceric acid 1,3-biphosphate + Phosphate + NADH; enzyme: Glyceraldehyde-3-phosphate dehydrogenase
3. Glyceric acid 1,3-biphosphate + Adenosine diphosphate => Adenosine triphosphate + 3-Phosphoglyceric acid; enzyme: phosphoglycerate kinase
4. Glyceric acid 1,3-biphosphate + NADPH + Hydrogen Ion <= D-Glyceraldehyde 3-phosphate + NADP + Phosphate; enzyme: Glyceraldehyde-3-phosphate dehydrogenase
5. Phosphoenolpyruvic acid => Water + 2-Phosphoglyceric acid; enzyme: enolase

Compounds and other labels in the diagram
2-Phosphoglyceric acid; 3-Phosphoglyceric acid; D-Glyceraldehyde 3-phosphate; Dihydroxyacetone phosphate; Fructose 1,6-bisphosphate; Glyceric acid 1,3-biphosphate; L-Malic acid; NAD; NADH; NADP; NADPH; Oxalacetic acid; Phosphate; Phosphoenolpyruvic acid; Protein; Pyruvic acid; Succinic acid; β-D-fructofuranose 6-phosphate; β-D-Glucose 6-phosphate